Organism: Leptospira dzoumogneensis. Proteins placed by automatic annotation (unreviewed entries).

Member: glucose-6-phosphate isomerase (EC 5.3.1.9). Genes: pgi (EHR06_03230, A0A4Z1ASU8)
  alpha-D-glucose 6-phosphate = beta-D-fructose 6-phosphate [RHEA:11816]
Member: triose-phosphate isomerase (EC 5.3.1.1). Genes: tpiA (EHR06_07200, A0A4Z1AWE1)
  D-glyceraldehyde 3-phosphate = dihydroxyacetone phosphate [RHEA:18585]
Member: phosphoenolpyruvate carboxykinase (ATP) (EC 4.1.1.49). Genes: pckA (EHR06_01485, A0A4Z1ALY4)
  oxaloacetate + ATP = phosphoenolpyruvate + ADP + CO2 [RHEA:18617]

Pathway: gluconeogenesis (carbohydrate biosynthesis) in Leptospira dzoumogneensis.
